Organism: Aspergillus tubingensis CBS 134.48. Proteins placed by automatic annotation (unreviewed entries).

Sub-pathway: UDP-alpha-D-glucuronate from UDP-alpha-D-glucose
Step 1 of 1: UDP-glucose 6-dehydrogenase (EC 1.1.1.22). Genes: ASPTUDRAFT_117078 (A0A1L9NBD8), ASPTUDRAFT_60728 (A0A1L9NID2), ASPTUDRAFT_53004 (A0A1L9NQ65)
  UDP-alpha-D-glucose + 2 NAD(+) + H2O = UDP-alpha-D-glucuronate + 2 NADH + 3 H(+) [RHEA:23596]

Pathway: UDP-alpha-D-glucuronate biosynthesis (nucleotide-sugar biosynthesis) in Aspergillus tubingensis CBS 134.48.
